Transport, Inner Membrane in Legionella cherrii ORW
Subsystem of EMBL GEMs Legionella cherrii ORW, a genome-scale metabolic model of Legionella cherrii ORW. It holds 107 reactions and 36 genes.
The model file names no subsystems; reactions are grouped by the subsystem or pathway that their identifiers have in BiGG, VMH, KEGG or MetaCyc, so a group may be only a fragment of its pathway.

1. 1,2 diacylglycerol transport via flipping (periplasm to cytoplasm, n-C12:0) (12DGR120tipp)
   1,2-Diacyl-sn-glycerol (didodecanoyl, n-C12:0) [periplasm] -> 1,2-Diacyl-sn-glycerol (didodecanoyl, n-C12:0) [cytosol]

2. 1,2 diacylglycerol transport via flipping (periplasm to cytoplasm, n-C14:0) (12DGR140tipp)
   1,2-Diacyl-sn-glycerol (ditetradecanoyl, n-C14:0) [periplasm] -> 1,2-Diacyl-sn-glycerol (ditetradecanoyl, n-C14:0) [cytosol]

3. 1,2 diacylglycerol transport via flipping (periplasm to cytoplasm, n-C14:1) (12DGR141tipp)
   1,2-Diacyl-sn-glycerol (ditetradec-7-enoyl, n-C14:1) [periplasm] -> 1,2-Diacyl-sn-glycerol (ditetradec-7-enoyl, n-C14:1) [cytosol]

4. 1,2 diacylglycerol transport via flipping (periplasm to cytoplasm, n-C16:1) (12DGR161tipp)
   1,2-Diacyl-sn-glycerol (dihexadec-9-enoyl, n-C16:1) [periplasm] -> 1,2-Diacyl-sn-glycerol (dihexadec-9-enoyl, n-C16:1) [cytosol]

5. 1,2 diacylglycerol transport via flipping (periplasm to cytoplasm, n-C18:0) (12DGR180tipp)
   1,2-Diacyl-sn-glycerol (dioctadecanoyl, n-C18:0) [periplasm] -> 1,2-Diacyl-sn-glycerol (dioctadecanoyl, n-C18:0) [cytosol]

6. 1,2 diacylglycerol transport via flipping (periplasm to cytoplasm, n-C18:1) (12DGR181tipp)
   1,2-Diacyl-sn-glycerol (dioctadec-11-enoyl, n-C18:1) [periplasm] -> 1,2-Diacyl-sn-glycerol (dioctadec-11-enoyl, n-C18:1) [cytosol]

7. 2-Acyl-sn-glycero-3-phosphoethanolamine (n-C12:0) transporter via facilitated diffusion (periplasm) (2AGPE120tipp)
   2-Acyl-sn-glycero-3-phosphoethanolamine (n-C12:0) [periplasm] -> 2-Acyl-sn-glycero-3-phosphoethanolamine (n-C12:0) [cytosol]

8. 2-Acyl-sn-glycero-3-phosphoethanolamine (n-C14:0) transporter via facilitated diffusion (periplasm) (2AGPE140tipp)
   2-Acyl-sn-glycero-3-phosphoethanolamine (n-C14:0) [periplasm] -> 2-Acyl-sn-glycero-3-phosphoethanolamine (n-C14:0) [cytosol]

9. 2-Acyl-sn-glycero-3-phosphoethanolamine (n-C14:1) transporter via facilitated diffusion (periplasm) (2AGPE141tipp)
   2-Acyl-sn-glycero-3-phosphoethanolamine (n-C14:1) [periplasm] -> 2-Acyl-sn-glycero-3-phosphoethanolamine (n-C14:1) [cytosol]

10. 2-Acyl-sn-glycero-3-phosphoethanolamine (n-C16:1) transporter via facilitated diffusion (periplasm) (2AGPE161tipp)
   2-Acyl-sn-glycero-3-phosphoethanolamine (n-C16:1) [periplasm] -> 2-Acyl-sn-glycero-3-phosphoethanolamine (n-C16:1) [cytosol]

11. 2-Acyl-sn-glycero-3-phosphoethanolamine (n-C18:1) transporter via facilitated diffusion (periplasm) (2AGPE181tipp)
   2-Acyl-sn-glycero-3-phosphoethanolamine (n-C18:1) [periplasm] -> 2-Acyl-sn-glycero-3-phosphoethanolamine (n-C18:1) [cytosol]

12. 2-Acyl-sn-glycero-3-phosphoglycerol (n-C12:0) transporter via facilitated diffusion (periplasm) (2AGPG120tipp)
   2-Acyl-sn-glycero-3-phosphoglycerol (n-C12:0) [periplasm] -> 2-Acyl-sn-glycero-3-phosphoglycerol (n-C12:0) [cytosol]

13. 2-Acyl-sn-glycero-3-phosphoglycerol (n-C14:0) transporter via facilitated diffusion (periplasm) (2AGPG140tipp)
   2-Acyl-sn-glycero-3-phosphoglycerol (n-C14:0) [periplasm] -> 2-Acyl-sn-glycero-3-phosphoglycerol (n-C14:0) [cytosol]

14. 2-Acyl-sn-glycero-3-phosphoglycerol (n-C14:1) transporter via facilitated diffusion (periplasm) (2AGPG141tipp)
   2-Acyl-sn-glycero-3-phosphoglycerol (n-C14:1) [periplasm] -> 2-Acyl-sn-glycero-3-phosphoglycerol (n-C14:1) [cytosol]

15. 2-Acyl-sn-glycero-3-phosphoglycerol (n-C16:0) transporter via facilitated diffusion (periplasm) (2AGPG160tipp)
   2-Acyl-sn-glycero-3-phosphoglycerol (n-C16:0) [periplasm] -> 2-Acyl-sn-glycero-3-phosphoglycerol (n-C16:0) [cytosol]

16. 2-Acyl-sn-glycero-3-phosphoglycerol (n-C16:1) transporter via facilitated diffusion (periplasm) (2AGPG161tipp)
   2-Acyl-sn-glycero-3-phosphoglycerol (n-C16:1) [periplasm] -> 2-Acyl-sn-glycero-3-phosphoglycerol (n-C16:1) [cytosol]

17. 2-Acyl-sn-glycero-3-phosphoglycerol (n-C18:0) transporter via facilitated diffusion (periplasm) (2AGPG180tipp)
   2-Acyl-sn-glycero-3-phosphoglycerol (n-C18:0) [periplasm] -> 2-Acyl-sn-glycero-3-phosphoglycerol (n-C18:0) [cytosol]

18. 2-Acyl-sn-glycero-3-phosphoglycerol (n-C18:1) transporter via facilitated diffusion (periplasm) (2AGPG181tipp)
   2-Acyl-sn-glycero-3-phosphoglycerol (n-C18:1) [periplasm] -> 2-Acyl-sn-glycero-3-phosphoglycerol (n-C18:1) [cytosol]

19. 2-oxobutanoate transport out via proton symport (periplasm) (2OBUTt2ipp)
   2-Oxobutanoate [cytosol] + H+ [cytosol] -> H+ [periplasm] + 2-Oxobutanoate [periplasm]

20. 3,4DHBZ1t LPAREN pp RPAREN (3_4DHBZ1t_pp)
   H+ [periplasm] + 3,4-Dihydroxybenzoate [periplasm] <-> H+ [cytosol] + 3,4-Dihydroxybenzoate [cytosol]
   Genes: WP_058387578.1

21. 4-hydroxybenzoaldehyde transport in via proton symport  (periplasm) (4HBALDt2pp)
   H+ [periplasm] + 4-Hydroxybenzaldehyde [periplasm] -> H+ [cytosol] + 4-Hydroxybenzaldehyde [cytosol]

22. 4 hydroxyphenylacetate transport in via proton symport periplasm (4HOXPACt2pp)
   H+ [periplasm] + 4-Hydroxyphenylacetate [periplasm] -> H+ [cytosol] + 4-Hydroxyphenylacetate [cytosol]
   Genes: WP_058388260.1

23. Adenine transport via proton symport (reversible) (periplasm) (ADEt2rpp)
   Adenine [periplasm] + H+ [periplasm] <-> Adenine [cytosol] + H+ [cytosol]
   Genes: WP_028381895.1

24. L-arabinose transport via proton symport (periplasm) (ARBt2rpp)
   L-Arabinose [periplasm] + H+ [periplasm] <-> L-Arabinose [cytosol] + H+ [cytosol]
   Genes: WP_028380912.1

25. L-arginine transport out via proton antiport (cytoplasm to periplasm) (ARGt3pp)
   L-Arginine [cytosol] + H+ [periplasm] -> H+ [cytosol] + L-Arginine [periplasm]
   Genes: WP_035901336.1

26. Arsenite transporter via sodium antiport (periplasm) (ASO3t4pp)
   Arsenite [cytosol] + Sodium [periplasm] -> Sodium [cytosol] + Arsenite [periplasm]

27. Arsenate reversible transport via symport (periplasm) (ASO4rt2rpp)
   H+ [periplasm] + Arsenate [periplasm] <-> Arsenate [cytosol] + H+ [cytosol]
   Genes: WP_028381408.1

28. Benzaldehyde transport in via proton symport (periplasm) (BZALt2pp)
   H+ [periplasm] + Benzaldehyde [periplasm] -> H+ [cytosol] + Benzaldehyde [cytosol]

29. Calcium transport via ABC system (periplasm) (CA2abcpp), EC 3.6.3.8
   ATP [cytosol] + H2O [cytosol] + Calcium [periplasm] -> ADP [cytosol] + Calcium [cytosol] + H+ [cytosol] + Phosphate [cytosol]
   Genes: WP_014845097.1

30. Cadmium (Cd+2) transport out via proton antiport (periplasm) (CD2t4pp)
   Cadmium [cytosol] + H+ [periplasm] + Potassium [periplasm] -> H+ [cytosol] + Potassium [cytosol] + Cadmium [periplasm]
   Genes: (WP_019350284.1 and WP_019350286.1 and WP_058387928.1 and WP_082631446.1) or (WP_019350286.1 and WP_058387928.1 and WP_058388297.1 and WP_082631446.1)

31. CO2 transporter via diffusion (periplasm) (CO2tpp)
   CO2 [periplasm] <-> CO2 [cytosol]
   Genes: none (spontaneous)

32. Cobalt transport out via proton antiporter (periplasm) (COBALTt4pp)
   Co2+ [cytosol] + H+ [periplasm] + Potassium [periplasm] -> H+ [cytosol] + Potassium [cytosol] + Co2+ [periplasm]
   Genes: (WP_019350284.1 and WP_019350286.1 and WP_058387928.1 and WP_082631446.1) or (WP_019350286.1 and WP_058387928.1 and WP_058388297.1 and WP_082631446.1)

33. L-carnitine outward transport (H+ antiport) (CRNt2rpp)
   L-Carnitine [periplasm] + H+ [periplasm] <-> L-Carnitine [cytosol] + H+ [cytosol]
   Genes: WP_051544434.1 or WP_058387447.1

34. Crotonobetaine transport via ABC system (periplasm) (CTBTabcpp)
   ATP [cytosol] + H2O [cytosol] + Crotonobetaine [periplasm] -> ADP [cytosol] + Crotonobetaine [cytosol] + H+ [cytosol] + Phosphate [cytosol]

35. Cronobetaine outward transport (H+ antiport) (CTBTt2rpp)
   Crotonobetaine [periplasm] + H+ [periplasm] <-> Crotonobetaine [cytosol] + H+ [cytosol]
   Genes: WP_051544434.1 or WP_058387447.1

36. L-cysteine export via facilitated transport (CYStpp)
   L-Cysteine [cytosol] -> L-Cysteine [periplasm]
   Genes: WP_028380820.1

37. D-alanine transport in via proton symport (periplasm) (DALAt2pp)
   D-Alanine [periplasm] + H+ [periplasm] -> D-Alanine [cytosol] + H+ [cytosol]
   Genes: WP_028380607.1

38. Ethanol reversible transport via diffusion (periplasm) (ETOHtrpp)
   Ethanol [periplasm] <-> Ethanol [cytosol]
   Genes: none (spontaneous)

39. Fatty-acid--CoA ligase (isobutanoate transport via vectoral Co-A coupling) (FACOAL40It2pp)
   ATP [cytosol] + Coenzyme A [cytosol] + H+ [periplasm] + Isobutyrate [periplasm] -> AMP [cytosol] + H+ [cytosol] + Diphosphate [cytosol] + Isobutyryl-CoA [cytosol]

40. Iron (III) transport via ABC system (GTP) (periplasm) (FE3Gabcpp)
   GTP [cytosol] + H2O [cytosol] + Fe3+ [periplasm] -> Fe3+ [cytosol] + GDP [cytosol] + H+ [cytosol] + Phosphate [cytosol]
   Genes: WP_058388145.1

41. Sn-glycerol-3-phosphocholine transport via ABC system (periplasm) (G3PCabcpp)
   ATP [cytosol] + H2O [cytosol] + Sn-Glycero-3-phosphocholine [periplasm] -> ADP [cytosol] + Sn-Glycero-3-phosphocholine [cytosol] + H+ [cytosol] + Phosphate [cytosol]
   Genes: WP_028381167.1 and WP_028381818.1 and WP_028381819.1 and WP_028381820.1

42. Sn-glycerol-3-phosphoethanolamine transport via ABC system (periplasm) (G3PEabcpp)
   ATP [cytosol] + H2O [cytosol] + Sn-Glycero-3-phosphoethanolamine [periplasm] -> ADP [cytosol] + Sn-Glycero-3-phosphoethanolamine [cytosol] + H+ [cytosol] + Phosphate [cytosol]
   Genes: WP_028381167.1 and WP_028381818.1 and WP_028381819.1 and WP_028381820.1

43. Sn-glycerol-3-phosphoglycerol transport via ABC system (periplasm) (G3PGabcpp)
   ATP [cytosol] + H2O [cytosol] + Glycerophosphoglycerol [periplasm] -> ADP [cytosol] + Glycerophosphoglycerol [cytosol] + H+ [cytosol] + Phosphate [cytosol]
   Genes: WP_028381167.1 and WP_028381818.1 and WP_028381819.1 and WP_028381820.1

44. Sn-glycerol-3-phosphoethanolamine transport via ABC system (periplasm) (G3PIabcpp)
   ATP [cytosol] + H2O [cytosol] + Sn-Glycero-3-phospho-1-inositol [periplasm] -> ADP [cytosol] + Sn-Glycero-3-phospho-1-inositol [cytosol] + H+ [cytosol] + Phosphate [cytosol]
   Genes: WP_028381167.1 and WP_028381818.1 and WP_028381819.1 and WP_028381820.1

45. Sn-glycerol-3-phosphoserine transport via ABC system (periplasm) (G3PSabcpp)
   ATP [cytosol] + H2O [cytosol] + Glycerophosphoserine [periplasm] -> ADP [cytosol] + Glycerophosphoserine [cytosol] + H+ [cytosol] + Phosphate [cytosol]
   Genes: WP_028381167.1 and WP_028381818.1 and WP_028381819.1 and WP_028381820.1

46. D-glucose transport in via proton symport (periplasm) (GLCt2pp)
   D-Glucose [periplasm] + H+ [periplasm] -> D-Glucose [cytosol] + H+ [cytosol]
   Genes: WP_058388084.1

47. 4-aminobutyrate/glutamate antiport (periplasm) (GLUABUTt7pp)
   4-Aminobutanoate [cytosol] + L-Glutamate [periplasm] <-> L-Glutamate [cytosol] + 4-Aminobutanoate [periplasm]
   Genes: WP_028381308.1

48. Sn-Glycerol 2-phosphate transport via ABC system (periplasm) (GLYC2Pabcpp)
   ATP [cytosol] + H2O [cytosol] + Glycerol 2-phosphate [periplasm] -> ADP [cytosol] + Glycerol 2-phosphate [cytosol] + H+ [cytosol] + Phosphate [cytosol]
   Genes: WP_028381167.1 and WP_028381818.1 and WP_028381819.1 and WP_028381820.1

49. Sn-Glycerol 3-phosphate transport via ABC system (periplasm) (GLYC3Pabcpp), EC 3.6.3.20
   ATP [cytosol] + H2O [cytosol] + Glycerol 3-phosphate [periplasm] -> ADP [cytosol] + Glycerol 3-phosphate [cytosol] + H+ [cytosol] + Phosphate [cytosol]
   Genes: WP_028381167.1 and WP_028381818.1 and WP_028381819.1 and WP_028381820.1

50. D-glycerate transport via proton symport, reversible (periplasm) (GLYCAt2rpp)
   (R)-Glycerate [periplasm] + H+ [periplasm] <-> (R)-Glycerate [cytosol] + H+ [cytosol]
   Genes: WP_081776918.1

51. Glycerol transport via channel (periplasm) (GLYCtpp)
   Glycerol [cytosol] <-> Glycerol [periplasm]
   Genes: none (spontaneous)

52. Glutathione export via ABC system (cytoplasm to periplasm) (GTHRDabc2pp)
   ATP [cytosol] + Reduced glutathione [cytosol] + H2O [cytosol] -> ADP [cytosol] + H+ [cytosol] + Phosphate [cytosol] + Reduced glutathione [periplasm]

53. H2O transport via diffusion (periplasm) (H2Otpp)
   H2O [periplasm] <-> H2O [cytosol]
   Genes: none (spontaneous)

54. L-isoleucine reversible transport via proton symport (periplasm) (ILEt2rpp)
   H+ [periplasm] + L-Isoleucine [periplasm] <-> H+ [cytosol] + L-Isoleucine [cytosol]

55. KDO(2)-lipid IV A transport via ABC system (periplasm) (K2L4Aabcpp)
   ATP [cytosol] + H2O [cytosol] + KDO(2)-lipid IV(A) [cytosol] -> ADP [cytosol] + H+ [cytosol] + Phosphate [cytosol] + KDO(2)-lipid IV(A) [periplasm]
   Genes: WP_058387589.1 or WP_058387972.1

56. L-leucine reversible transport via proton symport (periplasm) (LEUt2rpp)
   H+ [periplasm] + L-Leucine [periplasm] <-> H+ [cytosol] + L-Leucine [cytosol]

57. Methanol reversible transport via diffusion (periplasm) (MEOHtrpp)
   Methanol [periplasm] <-> Methanol [cytosol]
   Genes: none (spontaneous)

58. Nickel transport out via antiport (periplasm) (NI2t4pp)
   Nickel [cytosol] + H+ [periplasm] + Potassium [periplasm] -> H+ [cytosol] + Potassium [cytosol] + Nickel [periplasm]
   Genes: (WP_019350284.1 and WP_019350286.1 and WP_058387928.1 and WP_082631446.1) or (WP_019350286.1 and WP_058387928.1 and WP_058388297.1 and WP_082631446.1)

59. Oxalate:Formate antiporter (periplasm) (OXFOt4pp)
   Formate [cytosol] + Oxalate [periplasm] <-> Oxalate [cytosol] + Formate [periplasm]

60. Phosphatidate transport via ABC system (n-C12:0, periplasm) (PA120abcpp)
   ATP [cytosol] + H2O [cytosol] + 1,2-didodecanoyl-sn-glycerol 3-phosphate [cytosol] -> ADP [cytosol] + H+ [cytosol] + Phosphate [cytosol] + 1,2-didodecanoyl-sn-glycerol 3-phosphate [periplasm]
   Genes: WP_058387589.1 or WP_058387972.1

61. Phosphatidate transport via ABC system (n-C14:0, periplasm) (PA140abcpp)
   ATP [cytosol] + H2O [cytosol] + 1,2-ditetradecanoyl-sn-glycerol 3-phosphate [cytosol] -> ADP [cytosol] + H+ [cytosol] + Phosphate [cytosol] + 1,2-ditetradecanoyl-sn-glycerol 3-phosphate [periplasm]
   Genes: WP_058387589.1 or WP_058387972.1

62. Phosphatidate transport via ABC system (n-C14:1, periplasm) (PA141abcpp)
   ATP [cytosol] + H2O [cytosol] + 1,2-ditetradec-7-enoyl-sn-glycerol 3-phosphate [cytosol] -> ADP [cytosol] + H+ [cytosol] + Phosphate [cytosol] + 1,2-ditetradec-7-enoyl-sn-glycerol 3-phosphate [periplasm]
   Genes: WP_058387589.1 or WP_058387972.1

63. Phosphatidate transport via ABC system (n-C16:0, periplasm) (PA160abcpp)
   ATP [cytosol] + H2O [cytosol] + 1,2-dihexadecanoyl-sn-glycerol 3-phosphate [cytosol] -> ADP [cytosol] + H+ [cytosol] + Phosphate [cytosol] + 1,2-dihexadecanoyl-sn-glycerol 3-phosphate [periplasm]
   Genes: WP_058387589.1 or WP_058387972.1

64. Phosphatidate transport via ABC system (n-C16:1, periplasm) (PA161abcpp)
   ATP [cytosol] + H2O [cytosol] + 1,2-dihexadec-9-enoyl-sn-glycerol 3-phosphate [cytosol] -> ADP [cytosol] + H+ [cytosol] + Phosphate [cytosol] + 1,2-dihexadec-9-enoyl-sn-glycerol 3-phosphate [periplasm]
   Genes: WP_058387589.1 or WP_058387972.1

65. Phosphatidate transport via ABC system (n-C18:0, periplasm) (PA180abcpp)
   ATP [cytosol] + H2O [cytosol] + 1,2-dioctadecanoyl-sn-glycerol 3-phosphate [cytosol] -> ADP [cytosol] + H+ [cytosol] + Phosphate [cytosol] + 1,2-dioctadecanoyl-sn-glycerol 3-phosphate [periplasm]
   Genes: WP_058387589.1 or WP_058387972.1

66. Phosphatidate transport via ABC system (n-C18:1, periplasm) (PA181abcpp)
   ATP [cytosol] + H2O [cytosol] + 1,2-dioctadec-11-enoyl-sn-glycerol 3-phosphate [cytosol] -> ADP [cytosol] + H+ [cytosol] + Phosphate [cytosol] + 1,2-dioctadec-11-enoyl-sn-glycerol 3-phosphate [periplasm]
   Genes: WP_058387589.1 or WP_058387972.1

67. Phosphatidylethanolamine transport via ABC system (n-C12:0, periplasm) (PE120abcpp)
   ATP [cytosol] + H2O [cytosol] + Phosphatidylethanolamine (didodecanoyl, n-C12:0) [cytosol] -> ADP [cytosol] + H+ [cytosol] + Phosphate [cytosol] + Phosphatidylethanolamine (didodecanoyl, n-C12:0) [periplasm]
   Genes: WP_058387589.1 or WP_058387972.1

68. Phosphatidylethanolamine transport via ABC system (n-C14:0, periplasm) (PE140abcpp)
   ATP [cytosol] + H2O [cytosol] + Phosphatidylethanolamine (ditetradecanoyl, n-C14:0) [cytosol] -> ADP [cytosol] + H+ [cytosol] + Phosphate [cytosol] + Phosphatidylethanolamine (ditetradecanoyl, n-C14:0) [periplasm]
   Genes: WP_058387589.1 or WP_058387972.1

69. Phosphatidylethanolamine transport via ABC system (n-C14:1, periplasm) (PE141abcpp)
   ATP [cytosol] + H2O [cytosol] + Phosphatidylethanolamine (ditetradec-7-enoyl, n-C14:1) [cytosol] -> ADP [cytosol] + H+ [cytosol] + Phosphate [cytosol] + Phosphatidylethanolamine (ditetradec-7-enoyl, n-C14:1) [periplasm]
   Genes: WP_058387589.1 or WP_058387972.1

70. Phosphatidylethanolamine transport via ABC system (n-C16:0, periplasm) (PE160abcpp)
   ATP [cytosol] + H2O [cytosol] + Phosphatidylethanolamine (dihexadecanoyl, n-C16:0) [cytosol] -> ADP [cytosol] + H+ [cytosol] + Phosphate [cytosol] + Phosphatidylethanolamine (dihexadecanoyl, n-C16:0) [periplasm]
   Genes: WP_058387589.1 or WP_058387972.1

71. Phosphatidylethanolamine transport via ABC system (n-C16:1, periplasm) (PE161abcpp)
   ATP [cytosol] + H2O [cytosol] + Phosphatidylethanolamine (dihexadec-9enoyl, n-C16:1) [cytosol] -> ADP [cytosol] + H+ [cytosol] + Phosphate [cytosol] + Phosphatidylethanolamine (dihexadec-9enoyl, n-C16:1) [periplasm]
   Genes: WP_058387589.1 or WP_058387972.1

72. Phosphatidylethanolamine transport via ABC system (n-C18:0, periplasm) (PE180abcpp)
   ATP [cytosol] + H2O [cytosol] + Phosphatidylethanolamine (dioctadecanoyl, n-C18:0) [cytosol] -> ADP [cytosol] + H+ [cytosol] + Phosphate [cytosol] + Phosphatidylethanolamine (dioctadecanoyl, n-C18:0) [periplasm]
   Genes: WP_058387589.1 or WP_058387972.1

73. Phosphatidylethanolamine transport via ABC system (n-C18:1, periplasm) (PE181abcpp)
   ATP [cytosol] + H2O [cytosol] + Phosphatidylethanolamine (dioctadec-11-enoyl, n-C18:1) [cytosol] -> ADP [cytosol] + H+ [cytosol] + Phosphate [cytosol] + Phosphatidylethanolamine (dioctadec-11-enoyl, n-C18:1) [periplasm]
   Genes: WP_058387589.1 or WP_058387972.1

74. Phosphatidylglycerol transport via ABC system (n-C12:0, periplasm) (PG120abcpp)
   ATP [cytosol] + H2O [cytosol] + Phosphatidylglycerol (didodecanoyl, n-C12:0) [cytosol] -> ADP [cytosol] + H+ [cytosol] + Phosphate [cytosol] + Phosphatidylglycerol (didodecanoyl, n-C12:0) [periplasm]
   Genes: WP_058387589.1 or WP_058387972.1

75. Phosphatidylglycerol transport via ABC system (n-C14:0, periplasm) (PG140abcpp)
   ATP [cytosol] + H2O [cytosol] + Phosphatidylglycerol (ditetradecanoyl, n-C14:0) [cytosol] -> ADP [cytosol] + H+ [cytosol] + Phosphate [cytosol] + Phosphatidylglycerol (ditetradecanoyl, n-C14:0) [periplasm]
   Genes: WP_058387589.1 or WP_058387972.1

76. Phosphatidylglycerol transport via ABC system (n-C14:1, periplasm) (PG141abcpp)
   ATP [cytosol] + H2O [cytosol] + Phosphatidylglycerol (ditetradec-7-enoyl, n-C14:1) [cytosol] -> ADP [cytosol] + H+ [cytosol] + Phosphate [cytosol] + Phosphatidylglycerol (ditetradec-7-enoyl, n-C14:1) [periplasm]
   Genes: WP_058387589.1 or WP_058387972.1

77. Phosphatidylglycerol transport via ABC system (n-C16:0, periplasm) (PG160abcpp)
   ATP [cytosol] + H2O [cytosol] + Phosphatidylglycerol (dihexadecanoyl, n-C16:0) [cytosol] -> ADP [cytosol] + H+ [cytosol] + Phosphate [cytosol] + Phosphatidylglycerol (dihexadecanoyl, n-C16:0) [periplasm]
   Genes: WP_058387589.1 or WP_058387972.1

78. Phosphatidylglycerol transport via ABC system (n-C16:1, periplasm) (PG161abcpp)
   ATP [cytosol] + H2O [cytosol] + Phosphatidylglycerol (dihexadec-9-enoyl, n-C16:1) [cytosol] -> ADP [cytosol] + H+ [cytosol] + Phosphate [cytosol] + Phosphatidylglycerol (dihexadec-9-enoyl, n-C16:1) [periplasm]
   Genes: WP_058387589.1 or WP_058387972.1

79. Phosphatidylglycerol transport via ABC system (n-C18:0, periplasm) (PG180abcpp)
   ATP [cytosol] + H2O [cytosol] + Phosphatidylglycerol (dioctadecanoyl, n-C18:0) [cytosol] -> ADP [cytosol] + H+ [cytosol] + Phosphate [cytosol] + Phosphatidylglycerol (dioctadecanoyl, n-C18:0) [periplasm]
   Genes: WP_058387589.1 or WP_058387972.1

80. Phosphatidylglycerol transport via ABC system (n-C18:1, periplasm) (PG181abcpp)
   ATP [cytosol] + H2O [cytosol] + Phosphatidylglycerol (dioctadec-11-enoyl, n-C18:1) [cytosol] -> ADP [cytosol] + H+ [cytosol] + Phosphate [cytosol] + Phosphatidylglycerol (dioctadec-11-enoyl, n-C18:1) [periplasm]
   Genes: WP_058387589.1 or WP_058387972.1

81. Phosphatidylglycerophosphate transport via ABC system (n-C12:0, periplasm) (PGP120abcpp)
   ATP [cytosol] + H2O [cytosol] + Phosphatidylglycerophosphate (didodecanoyl, n-C12:0) [cytosol] -> ADP [cytosol] + H+ [cytosol] + Phosphate [cytosol] + Phosphatidylglycerophosphate (didodecanoyl, n-C12:0) [periplasm]
   Genes: WP_058387589.1 or WP_058387972.1

82. Phosphatidylglycerophosphate transport via ABC system (n-C14:0, periplasm) (PGP140abcpp)
   ATP [cytosol] + H2O [cytosol] + Phosphatidylglycerophosphate (ditetradecanoyl, n-C14:0) [cytosol] -> ADP [cytosol] + H+ [cytosol] + Phosphate [cytosol] + Phosphatidylglycerophosphate (ditetradecanoyl, n-C14:0) [periplasm]
   Genes: WP_058387589.1 or WP_058387972.1

83. Phosphatidylglycerophosphate transport via ABC system (n-C14:1, periplasm) (PGP141abcpp)
   ATP [cytosol] + H2O [cytosol] + Phosphatidylglycerophosphate (ditetradec-7-enoyl, n-C14:1) [cytosol] -> ADP [cytosol] + H+ [cytosol] + Phosphate [cytosol] + Phosphatidylglycerophosphate (ditetradec-7-enoyl, n-C14:1) [periplasm]
   Genes: WP_058387589.1 or WP_058387972.1

84. Phosphatidylglycerophosphate transport via ABC system (n-C16:0, periplasm) (PGP160abcpp)
   ATP [cytosol] + H2O [cytosol] + Phosphatidylglycerophosphate (dihexadecanoyl, n-C16:0) [cytosol] -> ADP [cytosol] + H+ [cytosol] + Phosphate [cytosol] + Phosphatidylglycerophosphate (dihexadecanoyl, n-C16:0) [periplasm]
   Genes: WP_058387589.1 or WP_058387972.1

85. Phosphatidylglycerophosphate transport via ABC system (n-C16:1, periplasm) (PGP161abcpp)
   ATP [cytosol] + H2O [cytosol] + Phosphatidylglycerophosphate (dihexadec-9-enoyl, n-C16:1) [cytosol] -> ADP [cytosol] + H+ [cytosol] + Phosphate [cytosol] + Phosphatidylglycerophosphate (dihexadec-9-enoyl, n-C16:1) [periplasm]
   Genes: WP_058387589.1 or WP_058387972.1

86. Phosphatidylglycerophosphate transport via ABC system (n-C18:0, periplasm) (PGP180abcpp)
   ATP [cytosol] + H2O [cytosol] + Phosphatidylglycerophosphate (dioctadecanoyl, n-C18:0) [cytosol] -> ADP [cytosol] + H+ [cytosol] + Phosphate [cytosol] + Phosphatidylglycerophosphate (dioctadecanoyl, n-C18:0) [periplasm]
   Genes: WP_058387589.1 or WP_058387972.1

87. Phosphatidylglycerophosphate transport via ABC system (n-C18:1, periplasm) (PGP181abcpp)
   ATP [cytosol] + H2O [cytosol] + Phosphatidylglycerophosphate (dioctadec-11-enoyl, n-C18:1) [cytosol] -> ADP [cytosol] + H+ [cytosol] + Phosphate [cytosol] + Phosphatidylglycerophosphate (dioctadec-11-enoyl, n-C18:1) [periplasm]
   Genes: WP_058387589.1 or WP_058387972.1

88. H+/Propionate symporter (periplasm) (PPAt2pp)
   H+ [periplasm] + Propionate (n-C3:0) [periplasm] -> H+ [cytosol] + Propionate (n-C3:0) [cytosol]

89. L-Prolinylglycine (Pro-Gly) transport via ABC system (periplasm) (PROGLYabcpp)
   ATP [cytosol] + H2O [cytosol] + L-Prolinylglycine [periplasm] -> ADP [cytosol] + H+ [cytosol] + Phosphate [cytosol] + L-Prolinylglycine [cytosol]

90. L-proline reversible transport via proton symport (periplasm) (PROt2rpp)
   H+ [periplasm] + L-Proline [periplasm] <-> H+ [cytosol] + L-Proline [cytosol]
   Genes: WP_051544434.1 or WP_058387447.1

91. L-serine reversible transport via proton symport (periplasm) (SERt2rpp)
   H+ [periplasm] + L-Serine [periplasm] <-> H+ [cytosol] + L-Serine [cytosol]
   Genes: WP_028379754.1

92. Shikimate transport in via proton symport (periplasm) (SKMt2pp)
   H+ [periplasm] + Shikimate [periplasm] -> H+ [cytosol] + Shikimate [cytosol]
   Genes: WP_028381799.1

93. UHBZ1t LPAREN pp RPAREN (UHBZ1t_pp)
   H+ [periplasm] + 4-Hydroxybenzoate [periplasm] <-> 4-Hydroxybenzoate [cytosol] + H+ [cytosol]
   Genes: WP_058387578.1

94. L-valine transport via ABC system (periplasm) (VALabcpp)
   ATP [cytosol] + H2O [cytosol] + L-Valine [periplasm] -> ADP [cytosol] + H+ [cytosol] + Phosphate [cytosol] + L-Valine [cytosol]

95. Zinc transport out via antiport (periplasm) (ZN2t4pp)
   Zinc [cytosol] + H+ [periplasm] + Potassium [periplasm] -> H+ [cytosol] + Potassium [cytosol] + Zinc [periplasm]
   Genes: (WP_019350284.1 and WP_019350286.1 and WP_058387928.1 and WP_082631446.1) or (WP_019350286.1 and WP_058387928.1 and WP_058388297.1 and WP_082631446.1)

96. D-carnitine outward transport (H+ antiport) (CRNDt2rpp)
   D-Carnitine [periplasm] + H+ [periplasm] <-> D-Carnitine [cytosol] + H+ [cytosol]
   Genes: WP_051544434.1 or WP_058387447.1

97. L-carnitine/D-carnitine antiporter (periplasm) (CRNt8pp)
   D-Carnitine [cytosol] + L-Carnitine [periplasm] -> L-Carnitine [cytosol] + D-Carnitine [periplasm]

98. D-arabinose transport via proton symport (periplasm) (DARBt2rpp)
   H+ [periplasm] + D Arabinose [periplasm] -> H+ [cytosol] + D Arabinose [cytosol]
   Genes: WP_028380912.1 or WP_058387420.1

99. D-arabinose transport via proton antiport (periplasm) (DARBt3ipp)
   H+ [periplasm] + D Arabinose [cytosol] -> H+ [cytosol] + D Arabinose [periplasm]

100. Iron (II) transport via ABC system (GTP) (periplasm) (FE2Gabcpp)
   GTP [cytosol] + H2O [cytosol] + Fe2+ [periplasm] -> Fe2+ [cytosol] + GDP [cytosol] + H+ [cytosol] + Phosphate [cytosol]
   Genes: WP_058388145.1

101. Iron(II) transport out via antiport (periplasm) (FE2t4pp)
   Fe2+ [cytosol] + H+ [periplasm] + Potassium [periplasm] -> H+ [cytosol] + Potassium [cytosol] + Fe2+ [periplasm]
   Genes: (WP_019350284.1 and WP_019350286.1 and WP_058387928.1 and WP_082631446.1) or (WP_019350286.1 and WP_058387928.1 and WP_058388297.1 and WP_082631446.1)

102. Indole transport via proton symport, irreversible (periplasm) (INDOLEt2pp)
   H+ [cytosol] + Indole [cytosol] -> H+ [periplasm] + Indole [periplasm]
   Genes: WP_028381350.1 or WP_051544473.1 or WP_058388344.1 or (WP_028381475.1 and WP_051544473.1) or (WP_028381475.1 and WP_028382262.1 and WP_051544473.1)

103. Indole transport via proton symport, reversible (periplasm) (INDOLEt2rpp)
   H+ [periplasm] + Indole [periplasm] <-> H+ [cytosol] + Indole [cytosol]

104. L-lysine transport in via proton symport (periplasm) (LYSt2pp)
   H+ [periplasm] + L-Lysine [periplasm] -> H+ [cytosol] + L-Lysine [cytosol]
   Genes: WP_028379824.1

105. L-lysine transport out via proton antiport (cytoplasm to periplasm) (LYSt3pp)
   L-Lysine [cytosol] + H+ [periplasm] -> H+ [cytosol] + L-Lysine [periplasm]
   Genes: WP_035901336.1

106. L-threonine efflux transport via proton antiport (periplasm) (THRt2pp)
   L-Threonine [cytosol] + H+ [periplasm] -> H+ [cytosol] + L-Threonine [periplasm]
   Genes: WP_028380832.1

107. L-threonine reversible transport via proton symport (periplasm) (THRt2rpp)
   H+ [periplasm] + L-Threonine [periplasm] <-> H+ [cytosol] + L-Threonine [cytosol]

Genes: WP_058387578.1, WP_058388260.1, WP_028381895.1, WP_028380912.1, WP_035901336.1, WP_028381408.1, WP_014845097.1, WP_019350284.1, WP_019350286.1, WP_058387928.1, WP_082631446.1, WP_058388297.1, WP_051544434.1, WP_058387447.1, WP_028380820.1, WP_028380607.1, WP_058387420.1, WP_058388145.1, WP_028381167.1, WP_028381818.1, WP_028381819.1, WP_028381820.1, WP_058388084.1, WP_028381308.1, WP_081776918.1, WP_028381350.1, WP_051544473.1, WP_058388344.1, WP_028381475.1, WP_028382262.1, WP_058387589.1, WP_058387972.1, WP_028379824.1, WP_028379754.1, WP_028381799.1, WP_028380832.1